Glycogen metabolism in Loxia leucoptera

Class: Glycan biosynthesis. Proteins placed by automatic annotation (unreviewed entries).

Other members. Genes: Phkb (LOXLEU_R02377, A0A7K9GDI8), Phka2 (LOXLEU_R06993, A0A7K9GGT1)
